Cell wall organisation > pectin > rhamnogalacturonan I > biosynthesis > rhamnosyltransferase (RRT)
Zea mays, MapMan bin assignment (MapMan store resource 537)

Identifier: 21.3.2.1.1
Parent bin: Cell wall organisation > pectin > rhamnogalacturonan I > biosynthesis

Genes assigned to this bin (7):
LOC103634857, LOC103634607, LOC103639891, LOC103649706, LOC100304383, LOC103627678, LOC103639539
